Tetrahydrofolylpolyglutamate biosynthesis in Alectoria fallacina

Class: Cofactor biosynthesis. Proteins placed by automatic annotation (unreviewed entries).

Member: tetrahydrofolate synthase (EC 6.3.2.17). Genes: ALECFALPRED_002186 (A0A8H3ELJ2), MET7 (ALECFALPRED_005026, A0A8H3FV86)
  (6S)-5,6,7,8-tetrahydrofolyl-(gamma-L-Glu)(n) + L-glutamate + ATP = (6S)-5,6,7,8-tetrahydrofolyl-(gamma-L-Glu)(n+1) + ADP + phosphate + H(+) [RHEA:10580]
Other members. Genes: FOL3 (ALECFALPRED_009440, A0A8H3ID72)
